Ribosome - Aspergillus oryzae
KEGG pathway aor03010
Organism: Aspergillus oryzae (Eukaryotes > Fungi > Ascomycetes > Eurotiomycetes)
Derived from the reference map by orthology, which does not show that the pathway is active here.
Class: Genetic Information Processing > Translation

[Genes]
- AO090206r00001: 18S ribosomal RNA [K01979]
- AO090206r00003: 28S ribosomal RNA [K01982]
- AO090206r00002: 5.8S ribosomal RNA [K01986]
- AO090012000801: 40S ribosomal protein S0 [K02998]
- AO090010000223: 40S ribosomal protein S2 [K02981]
- AO090009000377: 40S ribosomal protein S3 [K02985]
- AO090009000715: 40S ribosomal protein S1 [K02984]
- AO090020000313: 40S ribosomal protein S4 [K02987]
- unnamed protein product (AO090005001225): ribosomal protein S7 [K02989]
- AO090003001132: 40S ribosomal protein S6 [K02991]
- AO090003000618: 40S ribosomal protein S7 [K02993]
- AO090003000917: 40S ribosomal protein S8 [K02995]
- AO090020000297: 40S ribosomal protein S9 [K02997]
- unnamed protein product (AO090003000383): 40s ribosomal protein s10 [K02947]
- AO090009000395: 40S ribosomal protein S12 [K02951]
- AO090005000265: 40S ribosomal protein S13 [K02953]
- AO090011000596: 40S ribosomal protein S14 [K02955]
- AO090005001132: 40S ribosomal protein S22 [K02957]
- AO090011000590: 40S ribosomal protein S16 [K02960]
- AO090038000110: 40S ribosomal protein S17 [K02962]
- AO090103000331: 40S ribosomal protein S18 [K02964]
- AO090009000412: 40S ribosomal protein S19 [K02966]
- unnamed protein product (AO090011000490): 40S ribosomal protein S20 [K02969]
- AO090012000929: 40S ribosomal protein S23 [K02973]
- AO090038000592: 40S ribosomal protein S24 [K02974]
- unnamed protein product (AO090005001059): 40S ribosomal protein S25 [K02975]
- AO090003000679: ubiquitin-40S ribosomal protein S31 fusion protein [K02977]
- unnamed protein product (AO090009000264): G protein beta subunit-like protein [K14753]
- unnamed protein product (AO090001000455): mitochondrial/chloroplast ribosomal protein S2 [K02967]
- AO090012000950: mitochondrial 37S ribosomal protein NAM9 [K02986]
- AO090026000677: mitochondrial 37S ribosomal protein MRPS5 [K02988]
- AO090001000338: mitochondrial 37S ribosomal protein YmS16 [K02990]
- unnamed protein product (AO090003000921): predicted protein [K02992]
- unnamed protein product (AO090005001565): predicted protein [K02994]
- AO090701000090: mitochondrial 37S ribosomal protein MRPS9 [K02996]
- unnamed protein product (AO090701000004): mitochondrial ribosomal protein S10 [K02946]
- AO090010000466: putative mitochondrial 37S ribosomal protein MRPS12 [K02950]
- AO090011000506: mitochondrial 37S ribosomal protein MRP2 [K02954]
- AO090701000758: mitochondrial 37S ribosomal protein MRPS16 [K02959]
- unnamed protein product (AO090026000689): predicted protein [K02965]
- AO090023000850: mitochondrial 37S ribosomal protein RSM25 [K17402]
- unnamed protein product (AO090005000128): predicted protein [K17408]
- unnamed protein product (AO090009000232): predicted protein [K17413]
- unnamed protein product (AO090020000272): predicted protein [K17417]
- AO090026000458: 60S ribosomal protein L3 [K02925]
- AO090102000502: 60S ribosomal protein L4 [K02930]
- AO090012000613: 60S ribosomal protein L5 [K02932]
- unnamed protein product (AO090038000295): 60s ribosomal protein L6 [K02934]
- AO090011000338: 60S ribosomal protein L7 [K02937]
- unnamed protein product (AO090003000422): 60S ribosomal protein L7A [K02936]
- AO090005001601: 60S ribosomal protein L9 [K02940]
- AO090011000774: 60S ribosomal protein L10 [K02866]
- AO090038000249: 60S ribosomal protein L1 [K02865]
- AO090023000798: 60S ribosomal protein L11 [K02868]
- AO090005000761: 60S ribosomal protein L12 [K02870]
- AO090206000047: 60S ribosomal protein L13 [K02873]
- AO090009000485: 60S ribosomal protein L16 [K02872]
- AO090003000895: 60S ribosomal protein L15 [K02877]
- AO090011000367: 60S ribosomal protein L17 [K02880]
- unnamed protein product (AO090011000954): 60s ribosomal protein L18 [K02883]
- unnamed protein product (AO090003000872): 60S ribosomal protein L18A [K02882]
- unnamed protein product (AO090011000901): 60s ribosomal protein L19 [K02885]
- AO090020000298: 60S ribosomal protein L21 [K02889]
- unnamed protein product (AO090005000737): 60S ribosomal protein L22 [K02891]
- AO090120000249: 60S ribosomal protein L23 [K02894]
- AO090009000698: 60S ribosomal protein L25 [K02893]
- AO090026000616: ribosome biogenesis protein RLP24 [K02896]
- AO090120000131: 60S ribosomal protein L24 [K02896]
- AO090701000543: 60S ribosomal protein L26 [K02898]
- AO090001000413: 60S ribosomal protein L27 [K02901]
- AO090020000032: 60S ribosomal protein L28 [K02900]
- unnamed protein product (AO090701000014): 60S ribosomal protein L28 [K02903]
- AO090011000775: 60S ribosomal protein L30 [K02908]
- unnamed protein product (AO090102000226): 60S ribosomal protein L32 [K02912]
- unnamed protein product (AO090026000656): 60s ribosomal protein L34 [K02915]
- AO090023000830: 60S ribosomal protein L36 [K02920]
- unnamed protein product (AO090003000947): ubiquitin/60s ribosomal protein L40 fusion [K02927]
- AO090003000805: 60S acidic ribosomal protein P0 [K02941]
- AO090001000485: 60S acidic ribosomal protein P1 [K02942]
- AO090011000626: 60S acidic ribosomal protein P2 [K02943]
- AO090102000567: mitochondrial 54S ribosomal protein MRPL1 [K02863]
- unnamed protein product (AO090003000992): mitochondrial/chloroplast ribosomal protein L2 [K02886]
- AO090023000997: mitochondrial 54S ribosomal protein YmL9 [K02906]
- AO090120000412: mitochondrial 54S ribosomal protein YmL6 [K02926]
- AO090009000609: mitochondrial 54S ribosomal protein YmL7/YmL5 [K02931]
- unnamed protein product (AO090001000583): mitochondrial/chloroplast ribosomal protein L6 [K02933]
- AO090120000306: mitochondrial 54S ribosomal protein YmL19 [K02867]
- AO090003001255: putative mitochondrial 54S ribosomal protein MNP1 [K02935]
- AO090011000589: mitochondrial 54S ribosomal protein YmL23 [K02871]
- AO090001000364: mitochondrial 54S ribosomal protein YmL10/YmL18 [K02876]
- AO090012000931: mitochondrial 54S ribosomal protein YmL8 [K02879]
- AO090020000575: mitochondrial 54S ribosomal protein IMG1 [K02884]
- unnamed protein product (AO090003000070): predicted protein [K02895]
- unnamed protein product (AO090102000606): mitochondrial ribosomal protein MRP7 (L2) [K02899]
- AO090003001141: mitochondrial 54S ribosomal protein YmL24/YmL14 [K02902]
- unnamed protein product (AO090023000815): predicted protein [K02914]
- unnamed protein product (AO090023000755): predicted protein [K02919]
- unnamed protein product (AO090003000582): predicted protein [K17421]
- AO090003000925: MRP-L27 domain-containing protein [K17422]
- AO090120000498: mitochondrial 54S ribosomal protein MRPL51 [K17424]
- AO090102000121: mitochondrial 54S ribosomal protein YmL17/YmL30 [K17427]
- AO090026000538: mitochondrial 54S ribosomal protein YmL4 [K17428]
- unnamed protein product (AO090003000690): predicted protein [K17430]
- unnamed protein product (AO090005001274): predicted protein [K15033; EC 3.1.1.29]
- unnamed protein product (AO090020000599): predicted protein [K17437]
- unnamed protein product (AO090023000632): predicted protein [K17438]
- AO090120000411: mitochondrial 54S ribosomal protein YmL35 [K17439]
